Organism: Chroococcidiopsis thermalis PCC 7203, genome GCF_000317125.1 (Cyanobacteriota); 7 of 10 orthologous groups of one pathway present.

- AcoB, Pyruvate/2-oxoglutarate/acetoin dehydrogenase complex, dehydrogenase (E1) component, beta subunit (COG0022; EC 1.2.4.1): CHRO_RS07205 (WP_015153537.1, 327 aa)
  N(6)-[(R)-lipoyl]-L-lysyl-[protein] + pyruvate + H(+) = N(6)-[(R)-S(8)-acetyldihydrolipoyl]-L-lysyl-[protein] + CO2
- AceF, Pyruvate/2-oxoglutarate dehydrogenase complex, dihydrolipoamide acyltransferase (E2) component (COG0508; EC 2.3.1.12): CHRO_RS09745 (WP_015154036.1, 442 aa)
  N(6)-[(R)-dihydrolipoyl]-L-lysyl-[protein] + acetyl-CoA = N(6)-[(R)-S(8)-acetyldihydrolipoyl]-L-lysyl-[protein] + CoA
- PorA, Pyruvate:ferredoxin oxidoreductase or related 2-oxoacid:ferredoxin oxidoreductase, alpha subunit (COG0674; EC 1.2.7.1): CHRO_RS21545 (WP_015156339.1, 1268 aa)
  2 oxidized [2Fe-2S]-[ferredoxin] + pyruvate + CoA = 2 reduced [2Fe-2S]-[ferredoxin] + acetyl-CoA + CO2 + H(+)
- PorB, Pyruvate:ferredoxin oxidoreductase or related 2-oxoacid:ferredoxin oxidoreductase, beta subunit (COG1013; EC 1.2.7.1): CHRO_RS21545 (WP_015156339.1, 1268 aa)
  2 oxidized [2Fe-2S]-[ferredoxin] + pyruvate + CoA = 2 reduced [2Fe-2S]-[ferredoxin] + acetyl-CoA + CO2 + H(+)
- PorG, Pyruvate:ferredoxin oxidoreductase or related 2-oxoacid:ferredoxin oxidoreductase, gamma subunit (COG1014; EC 1.2.7.1): CHRO_RS21545 (WP_015156339.1, 1268 aa)
  2 oxidized [2Fe-2S]-[ferredoxin] + pyruvate + CoA = 2 reduced [2Fe-2S]-[ferredoxin] + acetyl-CoA + CO2 + H(+)
- AcoA, TPP-dependent pyruvate or acetoin dehydrogenase subunit alpha (COG1071; EC 1.2.4.1): CHRO_RS06590 (WP_015153409.1, 344 aa)
  N(6)-[(R)-lipoyl]-L-lysyl-[protein] + pyruvate + H(+) = N(6)-[(R)-S(8)-acetyldihydrolipoyl]-L-lysyl-[protein] + CO2
- PorD, Pyruvate:ferredoxin oxidoreductase or related 2-oxoacid:ferredoxin oxidoreductase, delta subunit (COG1144; EC 1.2.7.1): CHRO_RS21545 (WP_015156339.1, 1268 aa)
  2 oxidized [2Fe-2S]-[ferredoxin] + pyruvate + CoA = 2 reduced [2Fe-2S]-[ferredoxin] + acetyl-CoA + CO2 + H(+)
Not found in this genome: PflD (COG1882), AceE (COG2609), PDC1 (COG3961)

Pathway or system: Pyruvate oxidation.
